Protoporphyrin-IX biosynthesis in Caballeronia calidae

Class: Porphyrin-containing compound metabolism. Proteins placed by automatic annotation (unreviewed entries).

Sub-pathway: 5-aminolevulinate from L-glutamyl-tRNA(Glu)
Step 1 of 2: glutamyl-tRNA reductase (EC 1.2.1.70). Genes: hemA (AWB78_06568, A0A158E962)
  (S)-4-amino-5-oxopentanoate + tRNA(Glu) + NADP(+) = L-glutamyl-tRNA(Glu) + NADPH + H(+) [RHEA:12344]
Step 2 of 2: glutamate-1-semialdehyde 2,1-aminomutase (EC 5.4.3.8). Genes: hemL (AWB78_00885, A0A157ZU81)
  (S)-4-amino-5-oxopentanoate = 5-aminolevulinate [RHEA:14265]

Sub-pathway: coproporphyrinogen-III from 5-aminolevulinate
Step 1 of 4: porphobilinogen synthase (EC 4.2.1.24). Genes: AWB78_05186 (A0A158DIE3)
  2 5-aminolevulinate = porphobilinogen + 2 H2O + H(+) [RHEA:24064]
Step 2 of 4: hydroxymethylbilane synthase (EC 2.5.1.61). Genes: hemC (AWB78_00785, A0A157ZQ02)
  4 porphobilinogen + H2O = hydroxymethylbilane + 4 NH4(+) [RHEA:13185]
Step 4 of 4: uroporphyrinogen decarboxylase (EC 4.1.1.37). Genes: hemE (AWB78_00345, A0A157ZAX2)
  uroporphyrinogen III + 4 H(+) = coproporphyrinogen III + 4 CO2 [RHEA:19865]

Sub-pathway: protoporphyrinogen-IX from coproporphyrinogen-III (AdoMet route)
Step 1 of 1: coproporphyrinogen dehydrogenase (EC 1.3.98.3). Genes: AWB78_00858 (A0A157ZRS2)
  coproporphyrinogen III + 2 S-adenosyl-L-methionine = protoporphyrinogen IX + 2 5'-deoxyadenosine + 2 L-methionine + 2 CO2 [RHEA:15425]

Sub-pathway: protoporphyrinogen-IX from coproporphyrinogen-III (O2 route)
Step 1 of 1: coproporphyrinogen oxidase (EC 1.3.3.3). Genes: hemF (AWB78_01008, A0A157ZVU3)
  coproporphyrinogen III + O2 + 2 H(+) = protoporphyrinogen IX + 2 CO2 + 2 H2O [RHEA:18257]

Sub-pathway: protoporphyrin-IX from protoporphyrinogen-IX
Step 1 of 1. Genes: AWB78_02953 (A0A158BQ14)
  protoporphyrinogen IX + 3 A = protoporphyrin IX + 3 AH2 [RHEA:62000]
